IMP biosynthesis via de novo pathway in Aerococcus christensenii

Class: Purine metabolism. Proteins placed by automatic annotation (unreviewed entries).

Sub-pathway: IMP from 5-formamido-1-(5-phospho-D-ribosyl)imidazole-4-carboxamide
Step 1 of 1: IMP cyclohydrolase (EC 3.5.4.10); phosphoribosylaminoimidazolecarboxamide formyltransferase (EC 2.1.2.3). Genes: purH (CYJ27_05590, A0A2I1K6G1)
  IMP + H2O = 5-formamido-1-(5-phospho-D-ribosyl)imidazole-4-carboxamide [RHEA:18445]
  (6R)-10-formyltetrahydrofolate + 5-amino-1-(5-phospho-beta-D-ribosyl)imidazole-4-carboxamide = 5-formamido-1-(5-phospho-D-ribosyl)imidazole-4-carboxamide + (6S)-5,6,7,8-tetrahydrofolate [RHEA:22192]

Sub-pathway: N(1)-(5-phospho-D-ribosyl)glycinamide from 5-phospho-alpha-D-ribose 1-diphosphate
Step 1 of 2: amidophosphoribosyltransferase (EC 2.4.2.14). Genes: purF (CYJ27_05575, A0A2I1K6C3)
  5-phospho-beta-D-ribosylamine + L-glutamate + diphosphate = 5-phospho-alpha-D-ribose 1-diphosphate + L-glutamine + H2O [RHEA:14905]
Step 2 of 2: phosphoribosylamine--glycine ligase (EC 6.3.4.13). Genes: purD (CYJ27_05595, A0A2I1K6A2)
  5-phospho-beta-D-ribosylamine + glycine + ATP = N(1)-(5-phospho-beta-D-ribosyl)glycinamide + ADP + phosphate + H(+) [RHEA:17453]

Sub-pathway: N(2)-formyl-N(1)-(5-phospho-D-ribosyl)glycinamide from N(1)-(5-phospho-D-ribosyl)glycinamide (10-formyl THF route)
Step 1 of 1: phosphoribosylglycinamide formyltransferase 1 (EC 2.1.2.2). Genes: purN (CYJ27_05585, A0A2I1K6B3)
  N(1)-(5-phospho-beta-D-ribosyl)glycinamide + (6R)-10-formyltetrahydrofolate = N(2)-formyl-N(1)-(5-phospho-beta-D-ribosyl)glycinamide + (6S)-5,6,7,8-tetrahydrofolate + H(+) [RHEA:15053]

Sub-pathway: 5-amino-1-(5-phospho-D-ribosyl)imidazole from N(2)-formyl-N(1)-(5-phospho-D-ribosyl)glycinamide
Step 1 of 2: phosphoribosylformylglycinamidine synthase (EC 6.3.5.3). Genes: purS (CYJ27_05560, A0A0X8F713), purL (CYJ27_05570, A0A2I1K6P8)
  N(2)-formyl-N(1)-(5-phospho-beta-D-ribosyl)glycinamide + L-glutamine + ATP + H2O = 2-formamido-N(1)-(5-O-phospho-beta-D-ribosyl)acetamidine + L-glutamate + ADP + phosphate + H(+) [RHEA:17129]
Step 1 of 2: phosphoribosylformylglycinamidine synthase (EC 6.3.5.3); glutaminase (EC 3.5.1.2). Genes: purQ (CYJ27_05565, A0A2I1K6A0)
  N(2)-formyl-N(1)-(5-phospho-beta-D-ribosyl)glycinamide + L-glutamine + ATP + H2O = 2-formamido-N(1)-(5-O-phospho-beta-D-ribosyl)acetamidine + L-glutamate + ADP + phosphate + H(+) [RHEA:17129]
  L-glutamine + H2O = L-glutamate + NH4(+) [RHEA:15889]
Step 2 of 2: phosphoribosylformylglycinamidine cyclo-ligase (EC 6.3.3.1). Genes: purM (CYJ27_05580, A0A2I1K6L6)
  2-formamido-N(1)-(5-O-phospho-beta-D-ribosyl)acetamidine + ATP = 5-amino-1-(5-phospho-beta-D-ribosyl)imidazole + ADP + phosphate + H(+) [RHEA:23032]

Sub-pathway: 5-amino-1-(5-phospho-D-ribosyl)imidazole-4-carboxylate from 5-amino-1-(5-phospho-D-ribosyl)imidazole (N5-CAIR route)
Step 1 of 2: 5-(carboxyamino)imidazole ribonucleotide synthase (EC 6.3.4.18). Genes: purK (CYJ27_05550, A0A2I1K696)
  5-amino-1-(5-phospho-beta-D-ribosyl)imidazole + hydrogencarbonate + ATP = 5-carboxyamino-1-(5-phospho-D-ribosyl)imidazole + ADP + phosphate + 2 H(+) [RHEA:19317]
Step 2 of 2: 5-(carboxyamino)imidazole ribonucleotide mutase (EC 5.4.99.18). Genes: purE (CYJ27_05545, A0A133XZQ4)
  5-carboxyamino-1-(5-phospho-D-ribosyl)imidazole + H(+) = 5-amino-1-(5-phospho-D-ribosyl)imidazole-4-carboxylate [RHEA:13193]

Sub-pathway: 5-amino-1-(5-phospho-D-ribosyl)imidazole-4-carboxamide from 5-amino-1-(5-phospho-D-ribosyl)imidazole-4-carboxylate
Step 1 of 2: phosphoribosylaminoimidazolesuccinocarboxamide synthase (EC 6.3.2.6). Genes: purC (CYJ27_05555, A0A2I1K6A3)
  5-amino-1-(5-phospho-D-ribosyl)imidazole-4-carboxylate + L-aspartate + ATP = (2S)-2-[5-amino-1-(5-phospho-beta-D-ribosyl)imidazole-4-carboxamido]succinate + ADP + phosphate + 2 H(+) [RHEA:22628]
Step 2 of 2: adenylosuccinate lyase (EC 4.3.2.2). Genes: CYJ27_05600 (A0A2I1K6B1)
  N(6)-(1,2-dicarboxyethyl)-AMP = fumarate + AMP [RHEA:16853]
  (2S)-2-[5-amino-1-(5-phospho-beta-D-ribosyl)imidazole-4-carboxamido]succinate = 5-amino-1-(5-phospho-beta-D-ribosyl)imidazole-4-carboxamide + fumarate [RHEA:23920]
Step 2 of 2: adenylosuccinate lyase (EC 4.3.2.2). Genes: CYJ27_06335 (A0A2I1K613)
  (2S)-2-[5-amino-1-(5-phospho-beta-D-ribosyl)imidazole-4-carboxamido]succinate = 5-amino-1-(5-phospho-beta-D-ribosyl)imidazole-4-carboxamide + fumarate [RHEA:23920]
  N(6)-(1,2-dicarboxyethyl)-AMP = fumarate + AMP [RHEA:16853]
